Organism: Alcanivorax profundi. Proteins placed by automatic annotation (unreviewed entries).

Sub-pathway: S-adenosyl-L-methionine from L-methionine
Step 1 of 1: methionine adenosyltransferase (EC 2.5.1.6). Genes: metK (D4A39_09740, A0A418Y0A5)
  L-methionine + ATP + H2O = S-adenosyl-L-methionine + phosphate + diphosphate [RHEA:21080]

Pathway: S-adenosyl-L-methionine biosynthesis (amino-acid biosynthesis) in Alcanivorax profundi.
